One subsystem of 16bestgem Nannochloropsis gaditana, a genome-scale metabolic model of Microchloropsis gaditana: 4 reactions and 10 genes.

- α-D-glucopyranose 1-phosphate ⇌ D-glucopyranose 6-phosphate in the cytosol. phosphoglucomutase, encoded by (Naga_100135g4) or (Naga_100150g10) or (Naga_100065g10) or (Naga_100162g9).
- ADP-α-D-glucose + D-glucopyranose 6-phosphate → α,α-trehalose 6-phosphate + ADP + H+ in the cytosol. trehalose-phosphate synthase, encoded by (Naga_100118g7) or (Naga_100147g6) or (Naga_100023g46) or (Naga_100081g15).
- α,α-trehalose 6-phosphate + H2O → α,α-trehalose + phosphate in the cytosol. trehalose-6-phosphate phosphatase, encoded by (Naga_100118g7) or (Naga_100045g20) or (Naga_100147g6) or (Naga_100023g46) or (Naga_100081g15).
- a (1→4)-α-D-glucan → a GlgE-glycogen in the cytosol. RXN-18777, encoded by Naga_100131g16.

Subsystem: glycogen biosynthesis III (from alpha-maltose 1-phosphate)